Protein modification > phosphorylation > AGC protein kinase superfamily > protein kinase (AGC-VIII)
Zea mays, MapMan bin assignment (PLAZA 5.0)

Identifier: 18.4.6.5
Parent bin: Protein modification > phosphorylation > AGC protein kinase superfamily

Genes assigned to this bin (21):
LOC100281865, LOC103646509, LOC100273930, LOC103637670, LOC100125650, LOC100281756, LOC100281711, LOC100501547, LOC103635710, LOC100191446, LOC100281086, LOC103650408, LOC541663, LOC103633673, LOC100192540, LOC103626885, LOC100274135, LOC100285441, LOC100273849, LOC107403167, LOC100383516
